Phosphatidylglycerol biosynthesis in Enhydra lutris kenyoni

Class: Phospholipid metabolism. Proteins placed by automatic annotation (unreviewed entries).

Sub-pathway: phosphatidylglycerol from CDP-diacylglycerol
Step 1 of 2: CDP-diacylglycerol--glycerol-3-phosphate 1-phosphatidyltransferase (EC 2.7.8.5). Genes: LOC111160288 (A0A2Y9KZ46)
  a CDP-1,2-diacyl-sn-glycerol + sn-glycerol 3-phosphate = a 1,2-diacyl-sn-glycero-3-phospho-(1'-sn-glycero-3'-phosphate) + CMP + H(+) [RHEA:12593]
